# PLEKHN1
Organism: Homo sapiens
Evidence: text mining, prediction, high-throughput screens or automatic expansion of pathway diagrams; not curated as such by hand
Identifier: Q494U1
Protein name: Pleckstrin homology domain-containing family N member 1

Text-mined or predicted regulation:
- Transcription factors without a cited paper, each regulates transcription of PLEKHN1: EGR1, ESR1 [PAZAR, DoRothEA confidence D]